fatty acid beta-oxidation II (peroxisome) in Saccharina japonica
Subsystem of 16bestgem Saccharina japonica, a genome-scale metabolic model of Saccharina japonica. It holds 5 reactions and 36 genes.

1. 2,3,4-saturated fatty acyl-CoA synthetase
   a 2,3,4-saturated fatty acid + coenzyme A + ATP -> a 2,3,4-saturated fatty acyl CoA + diphosphate + AMP  (cytosol)
   Genes: (SJ13972) or (SJ03650) or (SJ08690) or (SJ08692) or (SJ08690 and SJ08691 and SJ08692) or (SJ08691) or (SJ08690 and SJ08692) or (SJ05591)

2. acyl-CoA oxidase (octadecanoyl-CoA), peroxisomal
   a 2,3,4-saturated fatty acyl CoA + dioxygen -> a (2E)-2-enoyl-CoA + hydrogen peroxide  (cytosol)
   Genes: (SJ21818) or (SJ03090) or (SJ07451) or (SJ13468 and SJ03090) or (SJ21817 and SJ21818) or (SJ17325) or (SJ07452 and SJ07451) or (SJ07452)

3. (3S)-3-hydroxyacyl-CoA hydro-lyase
   a (2E)-2-enoyl-CoA + H2O -> a 2,3,4-saturated (3S)-3-hydroxyacyl-CoA  (cytosol)
   Genes: (SJ16470) or (SJ09378) or (SJ21390) or (SJ03913) or (SJ14591) or (SJ03584 and SJ03583) or (SJ14130) or (SJ00040) or (SJ07211) or (SJ06081) or (SJ22164) or (SJ22166 and SJ22164)

4. 3-hydroxyacyl-CoA dehydrogenase
   a 2,3,4-saturated (3S)-3-hydroxyacyl-CoA + NAD+ -> a 2,3,4-saturated 3-oxoacyl-CoA + NADH + H+  (cytosol)
   Genes: (SJ16470) or (SJ21390) or (SJ17348) or (SJ07211) or (SJ01444) or (SJ03584 and SJ03583) or (SJ00435 and SJ11331 and SJ11330) or (SJ14478) or (SJ06127) or (SJ16180)

5. 2-methylacetoacetyl-CoA thiolase [misleading]
   a 2,3,4-saturated 3-oxoacyl-CoA + coenzyme A -> a 2,3,4-saturated fatty acyl CoA + acetyl-CoA  (cytosol)
   Genes: (SJ21817 and SJ21818) or (SJ21390) or (SJ09371) or (SJ16470) or (SJ21818) or (SJ14898) or (SJ14478)